Organism: Cairina moschata. Proteins placed by automatic annotation (unreviewed entries).

Sub-pathway: N-formimidoyl-L-glutamate from L-histidine
Step 1 of 3: histidine ammonia-lyase (EC 4.3.1.3). Genes: ENSCMMG00000003791.1 (A0A8C3BKN7)
  L-histidine = trans-urocanate + NH4(+) [RHEA:21232]
Step 2 of 3: urocanate hydratase (EC 4.2.1.49). Genes: ENSCMMG00000017598.1 (A0A8C3D2D3)
  4-imidazolone-5-propanoate = trans-urocanate + H2O [RHEA:13101]
Step 3 of 3: imidazolonepropionase (EC 3.5.2.7). Genes: ENSCMMG00000003876.1 (A0A8C3GFR5)
  4-imidazolone-5-propanoate + H2O = N-formimidoyl-L-glutamate [RHEA:23660]

Not placed at a step:
Other members. Genes: ENSCMMG00000000961.1 (A0A8C3B629)

Pathway: L-histidine degradation into L-glutamate (amino-acid degradation) in Cairina moschata.
